UDP-N-acetyl-alpha-D-glucosamine biosynthesis in Sphingosinicella soli

Class: Nucleotide-sugar biosynthesis. Proteins placed by automatic annotation (unreviewed entries).

Sub-pathway: UDP-N-acetyl-alpha-D-glucosamine from N-acetyl-alpha-D-glucosamine 1-phosphate
Step 1 of 1: UDP-N-acetylglucosamine diphosphorylase (EC 2.7.7.23); glucosamine-1-phosphate N-acetyltransferase (EC 2.3.1.157). Genes: glmU (GGQ98_002633, A0A7W7F7T4)
  N-acetyl-alpha-D-glucosamine 1-phosphate + UTP + H(+) = UDP-N-acetyl-alpha-D-glucosamine + diphosphate [RHEA:13509]
  alpha-D-glucosamine 1-phosphate + acetyl-CoA = N-acetyl-alpha-D-glucosamine 1-phosphate + CoA + H(+) [RHEA:13725]
